L-aspartate biosynthesis

Organism: Solanum tuberosum
Source: PotatoCyc table of 20230103 (computationally predicted pathway/genome database)

Steps:
1. oxaloacetate + L-glutamate <=> L-aspartate + 2-oxoglutarate (EC 2.6.1.1; ASPAMINOTRANS-RXN)
   enzyme: aspartate transaminase, encoded by Soltu.DM.03G016130, Soltu.DM.04G021890, Soltu.DM.07G008140, Soltu.DM.07G021010, Soltu.DM.08G010140, Soltu.DM.08G017480, Soltu.DM.08G026280, Soltu.DM.10G018890

Genes (8): Soltu.DM.03G016130, Soltu.DM.04G021890, Soltu.DM.07G008140, Soltu.DM.07G021010, Soltu.DM.08G010140, Soltu.DM.08G017480, Soltu.DM.08G026280, Soltu.DM.10G018890

Identifier: ASPARTATESYN-PWY
Synonyms: L-aspartate biosynthesis and degradation
Pathway class: L-aspartate Biosynthesis
Part of: superpathway of L-isoleucine biosynthesis I; superpathway of L-threonine biosynthesis
Linked pathways: L-aspartate -> L-homoserine biosynthesis -> NAD de novo biosynthesis I (from aspartate) -> Amino Acid Biosynthesis -> phosphopantothenate biosynthesis I; oxaloacetate -> TCA cycle I (prokaryotic)
Evidence in the reference record: experimental

Summary (from the reference record of this pathway):
In addition to be a building block for protein synthesis, aspartate, along with glutamate, glutamine, and asparagine are used to transport nitrogen through out the plant, and they represent 70% total free amino acids in Arabidopsis. Nitrogen is first assimilated from the soil into glutamine and glutamate via glutamine synthetase and glutamate synthase, and later into aspartate and asparagine via aspartate aminotransferase and asparagine synthetase. There are six genes in Arabidopsis that encode aspartate aminotransferase, two for the cytosolic isoform (ASP2 and ASP4), two (ASP5 and AtAAT) for the chloroplast, one (ASP1) for mitochondrial, and one (ASP3) for peroxisomal. ASP2 encodes the major cytosolic isoform. It is responsible for synthesizing the bulk of aspartate in the light, which supplies the precursor for asparagine synthesis in the dark[PMID 12068109]. The chloroplast, mitochondrial and peroxisomal isoforms, along with malate dehydrogenase, are predicted to be involved in shuttling reducing powers (NADH) between subcellular compartments via the malate-aspartate shuttle[PMID 16623902].
